S-adenosyl-L-methionine biosynthesis in Bartonella australis AUST/NH1

Class: Amino-acid biosynthesis. Proteins placed by automatic annotation (unreviewed entries).

Other members. Genes: metK (BAnh1_01490, M1PBN1)
